# GnRH secretion - Odocoileus virginianus (white-tailed deer)
KEGG pathway ovr04929
Organism: Odocoileus virginianus (white-tailed deer) (Eukaryotes > Animals > Mammals > Artiodactyla)
Projected from a reference pathway through KEGG orthologs, so not all of it need apply to this organism.
Class: Organismal Systems > Endocrine system

Hypothalamic gonadotropin-releasing hormone (GnRH) neurons are key regulators of reproduction. They release GnRH into the portal circulation. In turn, GnRH stimulates the pituitary gland to secrete follicle-stimulating hormone and luteinizing hormone (LH) to regulate gonadal functions. Gonadal steroids provide feedback to regulate GnRH release. GnRH neurons express the kisspeptin receptor, GPR 54, and kisspeptins potently stimulate the release of GnRH by depolarising and inducing sustained action potential firing in GnRH neurons. It is also demonstrated that Kisspeptin-GPR54 system positively regulates the GnRH expression  with a time course consistent with activation of Akt and MAP kinase signaling pathways.

## Interactions and regulation (reference wiring, genes placed by orthology)
CACNA1G/CACNA1H/CACNA1I is linked to TRPC1/TRPC4/TRPC5 (relation type not given).
GABBR1 is linked to KCNJ11 group (KCNJ11, KCNJ3, KCNJ6, KCNJ9, KCNJ5) (relation type not given).
KISS1R is linked to GNA11/110145442 [GNAQ], PIK3R3 group (PIK3R3, PIK3R2, PIK3R1, PIK3CA, PIK3CD) and ARRB2/ARRB1 (relation type not given).
GNA11/110145442 [GNAQ] is linked to PLCB2 group (PLCB2, PLCB1, PLCB3, PLCB4) (relation type not given).
PLCB2 group is linked to Diacylglycerol and D-myo-Inositol 1,4,5-trisphosphate (relation type not given).
Diacylglycerol is linked to PRKCA/PRKCB/PRKCG, TRPC1/TRPC4/TRPC5 and KCNJ11 group (relation type not given).
PRKCA/PRKCB/PRKCG is linked to HRAS/KRAS/NRAS and KCNN1 group (KCNN1, KCNN2, KCNN3, KCNN4) (relation type not given).
HRAS/KRAS/NRAS is linked to RAF1 (relation type not given).
RAF1 is linked to MAP2K1/MAP2K2 (relation type not given).
MAP2K1/MAP2K2 is linked to MAPK3/MAPK1/110134021 [ERK] (relation type not given).
MAPK3/MAPK1/110134021 [ERK] is linked to GNRH1/110145856 [GNRH] (relation type not given).
D-myo-Inositol 1,4,5-trisphosphate is linked to ITPR1/ITPR2/ITPR3 (relation type not given).
ITPR1/ITPR2/ITPR3 is linked to Calcium cation (relation type not given).
Calcium cation is linked to PRKCA/PRKCB/PRKCG (relation type not given).
ARRB2/ARRB1 is linked to MAPK3/MAPK1/110134021 [ERK] (relation type not given).
PIK3R3 group is linked to AKT1/AKT3/AKT2 (relation type not given).
AKT1/AKT3/AKT2 is linked to GNRH1/110145856 [GNRH] (relation type not given).
Estradiol-17beta is linked to ESR2 and GPER1 (relation type not given).
ESR2 is linked to CACNA1G, CACNA1H and CACNA1I (relation type not given).

## Genes
PIK3CA (110128409): phosphatidylinositol-4,5-bisphosphate 3-kinase catalytic subunit alpha/beta/delta [K00922; EC 2.7.1.153]
PIK3CD (110133401): phosphatidylinositol-4,5-bisphosphate 3-kinase catalytic subunit alpha/beta/delta [K00922; EC 2.7.1.153]
PIK3R3 (110127085): phosphoinositide-3-kinase regulatory subunit alpha/beta/delta [K02649]
PIK3R2 (110131686): phosphoinositide-3-kinase regulatory subunit alpha/beta/delta [K02649]
PIK3R1 (110151992): phosphoinositide-3-kinase regulatory subunit alpha/beta/delta [K02649]
PRKCA (110126191): classical protein kinase C alpha type [K02677; EC 2.7.11.13]
HRAS (110149624): GTPase HRas [K02833]
GPER1 (110130406): G-protein coupled estrogen receptor 1 [K04246]
RAF1 (110124147): RAF proto-oncogene serine/threonine-protein kinase [K04366; EC 2.7.11.1]
MAP2K1 (110126920): mitogen-activated protein kinase kinase 1 [K04368; EC 2.7.12.2]
MAP2K2 (110138343): mitogen-activated protein kinase kinase 2 [K04369; EC 2.7.12.2]
MAPK3 (110131754): mitogen-activated protein kinase 1/3 [K04371; EC 2.7.11.24]
110134021: mitogen-activated protein kinase 1/3 [K04371; EC 2.7.11.24]
MAPK1 (110147721): mitogen-activated protein kinase 1/3 [K04371; EC 2.7.11.24]
ARRB2 (110150138): beta-arrestin [K04439]
ARRB1 (110150574): beta-arrestin [K04439]
AKT1 (110139687): RAC serine/threonine-protein kinase [K04456; EC 2.7.11.1]
AKT3 (110144907): RAC serine/threonine-protein kinase [K04456; EC 2.7.11.1]
AKT2 (110150104): RAC serine/threonine-protein kinase [K04456; EC 2.7.11.1]
GABBR1 (110127264): gamma-aminobutyric acid type B receptor [K04615]
110145442: guanine nucleotide-binding protein G(q) subunit alpha [K04634]
GNA11 (110138312): guanine nucleotide-binding protein subunit alpha-11 [K04635]
CACNA1C (110142736): voltage-dependent calcium channel L type alpha-1C [K04850]
CACNA1D (110132544): voltage-dependent calcium channel L type alpha-1D [K04851]
CACNA1F (110126831): voltage-dependent calcium channel L type alpha-1F [K04853]
CACNA1G (110151042): voltage-dependent calcium channel T type alpha-1G [K04854]
CACNA1H (110132824): voltage-dependent calcium channel T type alpha-1H [K04855]
CACNA1I (110126968): voltage-dependent calcium channel T type alpha-1I [K04856]
CACNA1S (110146262): voltage-dependent calcium channel L type alpha-1S [K04857]
KCNN1 (110149466): potassium intermediate/small conductance calcium-activated channel subfamily N member 1 [K04942]
KCNN2 (110122315): potassium intermediate/small conductance calcium-activated channel subfamily N member 2 [K04943]
KCNN3 (110150224): potassium intermediate/small conductance calcium-activated channel subfamily N member 3 [K04944]
KCNN4 (110137028): potassium intermediate/small conductance calcium-activated channel subfamily N member 4 [K04945]
HCN1 (110128401): hyperpolarization activated cyclic nucleotide-gated potassium channel 1 [K04954]
HCN2 (110142285): hyperpolarization activated cyclic nucleotide-gated potassium channel 2 [K04955]
HCN3 (110149781): hyperpolarization activated cyclic nucleotide-gated potassium channel 3 [K04956]
ITPR1 (110151444): inositol 1,4,5-triphosphate receptor type 1 [K04958]
ITPR2 (110138844): inositol 1,4,5-triphosphate receptor type 2 [K04959]
ITPR3 (110130147): inositol 1,4,5-triphosphate receptor type 3 [K04960]
TRPC1 (110133323): transient receptor potential cation channel subfamily C member 1 [K04964]
TRPC4 (110127835): transient receptor potential cation channel subfamily C member 4 [K04967]
TRPC5 (110129869): transient receptor potential cation channel subfamily C member 5 [K04968]
KCNJ3 (110136960): potassium inwardly-rectifying channel subfamily J member 3 [K04997]
KCNJ5 (110133623): potassium inwardly-rectifying channel subfamily J member 5 [K04999]
KCNJ6 (110123113): potassium inwardly-rectifying channel subfamily J member 6 [K05000]
KCNJ9 (110132140): potassium inwardly-rectifying channel subfamily J member 9 [K05002]
KCNJ11 (110144729): potassium inwardly-rectifying channel subfamily J member 11 [K05004]
GNRH1 (110125597): gonadotropin-releasing hormone [K05252]
110145856: gonadotropin-releasing hormone [K05252]
PLCB2 (110124038): phosphatidylinositol phospholipase C, beta [K05858; EC 3.1.4.11]
PLCB1 (110140950): phosphatidylinositol phospholipase C, beta [K05858; EC 3.1.4.11]
PLCB3 (110143609): phosphatidylinositol phospholipase C, beta [K05858; EC 3.1.4.11]
PLCB4 (110145719): phosphatidylinositol phospholipase C, beta [K05858; EC 3.1.4.11]
SPP1 (110126647): secreted phosphoprotein 1 [K06250]
KRAS (110147304): GTPase KRas [K07827]
NRAS (110126290): GTPase NRas [K07828]
KISS1R (110135341): KISS1 receptor [K08374]
LHB (110132317): lutropin subunit beta [K08521]
CGA (110128372): glycoprotein hormones alpha chain [K08522]
ESR2 (110151054): estrogen receptor beta [K08551]
PRKCB (110128474): classical protein kinase C beta type [K19662; EC 2.7.11.13]
PRKCG (110145265): classical protein kinase C gamma type [K19663; EC 2.7.11.13]
